D-glycero-D-manno-heptose 7-phosphate biosynthesis in Candidatus Hoaglandella endobia

Class: Carbohydrate biosynthesis. Proteins placed by automatic annotation (unreviewed entries).

Sub-pathway: D-glycero-alpha-D-manno-heptose 7-phosphate and D-glycero-beta-D-manno-heptose 7-phosphate from sedoheptulose 7-phosphate
Step 1 of 1: D-sedoheptulose-7-phosphate isomerase (EC 5.3.1.28). Genes: gmhA (TPER_HE00002, A0A143WRN9)
  2 D-sedoheptulose 7-phosphate = D-glycero-alpha-D-manno-heptose 7-phosphate + D-glycero-beta-D-manno-heptose 7-phosphate [RHEA:27489]
